MapMan bin: External stimuli response > carbon dioxide > sensing and signalling > bicarbonate signal transducer (RHC1)
Species: Salvia bowleyana
Database: MapMan bin assignment (PLAZA 5.0)
Identifier: 26.2.1.1
Parent bin: External stimuli response > carbon dioxide > sensing and signalling

Genes assigned to this bin (1):
- SalBow6G1389
